A KEGG organism pathway
Organism: Dehalobacter sp. CF (Prokaryotes > Bacteria > Clostridia > Dehalobacter)
Projected from a reference pathway through KEGG orthologs, so not all of it need apply to this organism.

[Reaction sequence 1]
1. L-Serine => O-Acetyl-L-serine. L-Serine + Acetyl-CoA <=> O-Acetyl-L-serine + CoA (R00586, EC 2.3.1.30). Catalysed by serine O-acetyltransferase: DCF50_p1753.
2. O-Acetyl-L-serine + Hydrogen sulfide => L-Cysteine. O-Acetyl-L-serine + Hydrogen sulfide <=> L-Cysteine + Acetate (R00897, EC 2.5.1.47). Catalysed by cysteine synthase: DCF50_p1751, DCF50_p1764.

[Further reactions]
3'-Phosphoadenylyl sulfate => Sulfite. Thioredoxin + 3'-Phosphoadenylyl sulfate <=> Thioredoxin disulfide + Sulfite + Adenosine 3',5'-bisphosphate (R02021, EC 1.8.4.8). Catalysed by phosphoadenosine phosphosulfate reductase: DCF50_p2468.
Thiosulfate => Tetrathionate. 2 Thiosulfate + Decylubiquinone <=> Tetrathionate + Decylubiquinol (R07177, EC 1.8.5.2). Catalysed by thiosulfate dehydrogenase (quinone) large subunit: DCF50_p826.
3'-Phosphoadenylyl sulfate => Adenylyl sulfate. 3'-Phosphoadenylyl sulfate + H2O <=> Adenylyl sulfate + Orthophosphate (R00508, EC 3.1.3.7). Catalysed by bifunctional oligoribonuclease and PAP phosphatase NrnA: DCF50_p2080.
Hydrogen sulfide => Polysulfide. n Hydrogen sulfide + n Quinone <=> Polysulfide + n Hydroquinone (R10152, EC 1.8.5.4). Catalysed by sulfide:quinone oxidoreductase: DCF50_p2146.
L-Homoserine => O-Succinyl-L-homoserine. Succinyl-CoA + L-Homoserine <=> CoA + O-Succinyl-L-homoserine (R01777, EC 2.3.1.46). Catalysed by homoserine O-succinyltransferase/O-acetyltransferase: DCF50_p1745.

[Other genes on the map]
DCF50_p930: ABC transporter, substrate-binding protein, aliphatic sulfonates family [K15553]
DCF50_p932: Alkanesulfonates transport system permease protein [K15554]
DCF50_p931: Alkanesulfonates ABC transporter ATP-binding protein / Sulfonate ABC transporter, ATP-binding subunit SsuB [K15555; EC 7.6.2.14]

The pathway described above: Sulfur metabolism - Dehalobacter sp. CF
KEGG pathway dec00920
Class: Metabolism > Energy metabolism

[Modules complete in this genome]
Cysteine biosynthesis, serine => cysteine (M00021)
